Glycerolipid metabolism - Natronosporangium hydrolyticum
KEGG pathway nhy00561
Organism: Natronosporangium hydrolyticum (Prokaryotes > Bacteria > Actinomycetota > Natronosporangium)
The steps and any description are KEGG's general ones. This genome's genes are matched to them by orthology.
Only part of this genome's gene assignments is listed here.
Class: Metabolism > Lipid metabolism

## Reactions
- 1-Acyl-sn-glycerol 3-phosphate => Phosphatidate. Phosphatidate + CoA <=> 1-Acyl-sn-glycerol 3-phosphate + Acyl-CoA (R02241, EC 2.3.1.51). Catalysed by 1-acyl-sn-glycerol-3-phosphate acyltransferase: JQS43_07980.
- sn-Glycerol 3-phosphate => Glycerol. sn-Glycerol 3-phosphate + H2O <=> Glycerol + Orthophosphate (R00841, EC 3.1.3.21). Catalysed by glycerol-1-phosphatase: JQS43_12710.
- Glycerol => sn-Glycerol 3-phosphate. ATP + Glycerol <=> ADP + sn-Glycerol 3-phosphate (R00847, EC 2.7.1.30). Catalysed by glycerol kinase: glpK (JQS43_05075), glpK (JQS43_09780), glpK (JQS43_09795), JQS43_14420, glpK (JQS43_20720).
- 1,2-Diacyl-sn-glycerol => Phosphatidate. ATP + 1,2-Diacyl-sn-glycerol <=> ADP + Phosphatidate (R02240, EC 2.7.1.107). Catalysed by diacylglycerol kinase (ATP): JQS43_13300.
- Digalactosyl-diacylglycerol => 1,2-Diacyl-3-beta-D-galactosyl-sn-glycerol. Digalactosyl-diacylglycerol + H2O <=> 1,2-Diacyl-3-beta-D-galactosyl-sn-glycerol + D-Galactose (R04470, EC 3.2.1.22). Catalysed by alpha-galactosidase: JQS43_11700, JQS43_22365.
- Glycerone => Glycerone phosphate. Phosphoenolpyruvate + Glycerone <=> Pyruvate + Glycerone phosphate (R01012, EC 2.7.1.121). Catalysed by phosphoenolpyruvate---glycerone phosphotransferase subunit DhaK: dhaK (JQS43_20730); phosphoenolpyruvate---glycerone phosphotransferase subunit DhaL: dhaL (JQS43_17435).
- D-Glyceraldehyde <=> D-Glycerate. D-Glyceraldehyde + NAD+ + H2O <=> D-Glycerate + NADH + H+ (R01752, EC 1.2.1.3). Catalysed by aldehyde dehydrogenase (NAD+): JQS43_03760, JQS43_06000, JQS43_15460.
- D-Glycerate => 2-Phospho-D-glycerate. D-Glycerate + ATP <=> 2-Phospho-D-glycerate + ADP (R08572, EC 2.7.1.165). Catalysed by glycerate 2-kinase: JQS43_18330.
